Organism: Aporhodopirellula rubra. Proteins placed by automatic annotation (unreviewed entries).

Sub-pathway: protein N(6)-(lipoyl)lysine from octanoyl-[acyl-carrier-protein]
Step 2 of 2: lipoyl synthase (EC 2.8.1.8). Genes: lipA (FHS27_002752, A0A7W5DZG7)
  [[Fe-S] cluster scaffold protein carrying a second [4Fe-4S](2+) cluster] + N(6)-octanoyl-L-lysyl-[protein] + 2 oxidized [2Fe-2S]-[ferredoxin] + 2 S-adenosyl-L-methionine + 4 H(+) = [[Fe-S] cluster scaffold protein] + N(6)-[(R)-dihydrolipoyl]-L-lysyl-[protein] + 4 Fe(3+) + 2 hydrogen sulfide + 2 5'-deoxyadenosine + 2 L-methionine + 2 reduced [2Fe-2S]-[ferredoxin] [RHEA:16585]

Pathway: protein lipoylation via endogenous pathway (protein modification) in Aporhodopirellula rubra.
